# Nutrient uptake > metal homeostasis > iron > iron storage > iron transporter (VIT)

Organism: Lonicera japonica
Source: MapMan bin assignment (PLAZA 5.0)

Genes assigned to this bin (1):
- Lj3A863T39

Identifier: 25.4.2.4.3
Parent bin: Nutrient uptake > metal homeostasis > iron > iron storage
